Pathway: Bacterial chemotaxis - Shewanella avicenniae
KEGG pathway savi02030
Organism: Shewanella avicenniae (Prokaryotes > Bacteria > other Gammaproteobacteria > Shewanella)
Projected from a reference pathway through KEGG orthologs, so not all of it need apply to this organism.
Only part of this genome's gene assignments is listed here.
Class: Cellular Processes > Cell motility

Chemotaxis is the process by which cells sense chemical gradients in their environment and then move towards more favorable conditions. In chemotaxis, events at the receptors control autophosphorylation of the CheA histidine kinase, and the phosphohistidine is the substrate for the response regulator CheY, which catalyzes the transfer of the phosphoryl group to a conserved aspartate. The resulting CheY-P can interact with the switch mechanism in the motor. This interaction causes a change in behavior, such as in direction or speed of rotation of flagella.

## Interactions and regulation (reference wiring, genes placed by orthology)
JYB87_15915 [cheR] activates and inhibits JYB87_03930 [mcp] group (JYB87_03930 [mcp], JYB87_04020 [mcp], JYB87_14970 [mcp], JYB87_16035 [mcp]) by methylation.
JYB87_13225 [cheB] activates and inhibits JYB87_03930 [mcp] group by demethylation.
fliN inhibits cheY by dephosphorylation.
cheY acts indirectly on the complex of fliN + fliM + fliG.
The complex of fliN + fliM + fliG acts indirectly on pomA.

## Genes
JYB87_15915: methyltransferase domain-containing protein [K00575; EC 2.1.1.80]
fliG (JYB87_13325): flagellar motor switch protein FliG [K02410]
fliM (JYB87_13295): flagellar motor switch protein FliM [K02416]
fliN (JYB87_13290): flagellar motor switch protein FliN [K02417]
pomA (JYB87_05815): chemotaxis protein MotA [K02556]
JYB87_03930: methyl-accepting chemotaxis protein [K03406]
JYB87_04020: methyl-accepting chemotaxis protein [K03406]
JYB87_14970: methyl-accepting chemotaxis protein [K03406]
JYB87_16035: HAMP domain-containing protein [K03406]
JYB87_13225: chemotaxis response regulator protein-glutamate methylesterase [K03412; EC 3.1.1.61, 3.5.1.44]
cheY (JYB87_13240): chemotaxis response regulator CheY [K03413]
JYB87_12355: chemotaxis protein CheV [K03415]
